Protoheme biosynthesis in Pseudomonas bharatica CSV86

Class: Porphyrin-containing compound metabolism. Proteins placed by automatic annotation (unreviewed entries).

Sub-pathway: protoheme from protoporphyrin-IX
Step 1 of 1: protoporphyrin ferrochelatase (EC 4.98.1.1); coproporphyrin ferrochelatase (EC 4.99.1.9). Genes: hemH (CSV86_021275, L1LTV0)
  heme b + 2 H(+) = protoporphyrin IX + Fe(2+) [RHEA:22584]
  Fe-coproporphyrin III + 2 H(+) = coproporphyrin III + Fe(2+) [RHEA:49572]
